Organism: Thermosulfurimonas marina. Proteins placed by automatic annotation (unreviewed entries).

Sub-pathway: chorismate from D-erythrose 4-phosphate and phosphoenolpyruvate
Step 2 of 7: 3-dehydroquinate synthase (EC 4.2.3.4). Genes: aroB (FVE67_03565, A0A6H1WRY5)
  7-phospho-2-dehydro-3-deoxy-D-arabino-heptonate = 3-dehydroquinate + phosphate [RHEA:21968]
Step 3 of 7: 3-dehydroquinate dehydratase (EC 4.2.1.10). Genes: aroD (FVE67_00315, A0A6H1WQ47)
  3-dehydroquinate = 3-dehydroshikimate + H2O [RHEA:21096]
Step 4 of 7: shikimate dehydrogenase (NADP(+)) (EC 1.1.1.25). Genes: aroE (FVE67_00310, A0A6H1WQ54)
  shikimate + NADP(+) = 3-dehydroshikimate + NADPH + H(+) [RHEA:17737]
Step 5 of 7: shikimate kinase (EC 2.7.1.71). Genes: aroK (FVE67_00295, A0A6H1WQ82)
  shikimate + ATP = 3-phosphoshikimate + ADP + H(+) [RHEA:13121]
Step 6 of 7: 3-phosphoshikimate 1-carboxyvinyltransferase (EC 2.5.1.19). Genes: aroA (FVE67_00305, A0A6H1WQ80)
  3-phosphoshikimate + phosphoenolpyruvate = 5-O-(1-carboxyvinyl)-3-phosphoshikimate + phosphate [RHEA:21256]
Step 7 of 7: chorismate synthase (EC 4.2.3.5). Genes: aroC (FVE67_07815, A0A6H1WU76)
  5-O-(1-carboxyvinyl)-3-phosphoshikimate = chorismate + phosphate [RHEA:21020]

Pathway: chorismate biosynthesis (metabolic intermediate biosynthesis) in Thermosulfurimonas marina.
